# Ribosome - Thermoproteus uzoniensis
KEGG pathway tuz03010
Organism: Thermoproteus uzoniensis (Prokaryotes > Archaea > Thermoproteota > Thermoproteus)
Projected from a reference pathway through KEGG orthologs, so not all of it need apply to this organism.
Class: Genetic Information Processing > Translation

## Genes
  TUZN_1594: 30S ribosomal protein S2 [K02967]
  TUZN_1984: 30S ribosomal protein S3P [K02982]
  TUZN_1974: ribosomal protein S4 [K02986]
  TUZN_2108: 30S ribosomal protein S5P [K02988]
  TUZN_1635: 30S ribosomal protein S7P [K02992]
  TUZN_1672: ribosomal protein S8 [K02994]
  TUZN_1842: 30S ribosomal protein S9P [K02996]
  TUZN_1344: 30S ribosomal protein S10P [K02946]
  TUZN_1861: ribosomal protein S11 [K02948]
  TUZN_1838: 30S ribosomal protein S12P [K02950]
  TUZN_1975: 30S ribosomal protein S13P [K02952]
  TUZN_1673: 30S ribosomal protein S14P [K02954]
  TUZN_0369: 30S ribosomal protein S15P [K02956]
  TUZN_2007: 30S ribosomal protein S17P [K02961]
  TUZN_2008: ribosomal protein S19 [K02965]
  TUZN_0366: 30S ribosomal protein S3Ae [K02984]
  TUZN_1370: 30S ribosomal protein S4e [K02987]
  TUZN_1254: 30S ribosomal protein S6e [K02991]
  TUZN_1386: 30S ribosomal protein S8e [K02995]
  TUZN_1573: ribosomal protein S17 [K02962]
  TUZN_0226: 30S ribosomal protein S19e [K02966]
  TUZN_0529: Ribosomal protein S24e [K02974]
  TUZN_1170: 30S ribosomal protein S25e [K02975]
  TUZN_1181: Ribosomal protein S26E [K02976]
  TUZN_0219: 30S ribosomal protein S27e [K02978]
  TUZN_0528: 30S ribosomal protein S27ae [K02977]
  TUZN_1499: 30S ribosomal protein S28e [K02979]
  TUZN_1331: 30S ribosomal protein S30e [K02983]
  TUZN_1683: 50S ribosomal protein L1P [K02863]
  TUZN_1598: 50S ribosomal protein L2P [K02886]
  TUZN_1765: 50S ribosomal protein L3P [K02906]
  TUZN_0169: 50S ribosomal protein L5P [K02931]
  TUZN_2127: ribosomal protein L6 [K02933]
  TUZN_1684: ribosomal protein L10 [K02864]
  TUZN_1682: ribosomal protein L11 [K02867]
  TUZN_2030: 50S ribosomal protein L12P [K02869]
  TUZN_1841: ribosomal protein L13 [K02871]
  TUZN_1927: 50S ribosomal protein L14P [K02874]
  TUZN_2115: 50S ribosomal protein L15P [K02876]
  TUZN_1666: 50S ribosomal protein L18P [K02881]
  TUZN_2036: 50S ribosomal protein L22P [K02890]
  TUZN_1769: ribosomal protein L23 [K02892]
  TUZN_0618: 50S ribosomal protein L24P [K02895]
  TUZN_1985: 50S ribosomal protein L29P [K02904]
  TUZN_2107: ribosomal protein L30 [K02907]
  TUZN_1768: 50S ribosomal protein L4P [K02930]
  TUZN_1501: 50S ribosomal protein L7Ae [K02936]
  TUZN_0158: 50S ribosomal protein L10e [K02866]
  TUZN_2054: ribosomal protein L13 [K02873]
  TUZN_1629: 50S ribosomal protein L14e [K02875]
  TUZN_0550: 50S ribosomal protein L15e [K02877]
  TUZN_1840: 50S ribosomal protein L18e [K02883]
  TUZN_1667: 50S ribosomal protein L19e [K02885]
  TUZN_1389: 50S ribosomal protein L21e [K02889]
  TUZN_1500: Ribosomal protein L24E [K02896]
  TUZN_1836: ribosomal protein L7Ae/L30e/S12e/Gadd45 [K02908]
  TUZN_0229: Ribosomal protein L31e [K02910]
  TUZN_1668: 50S ribosomal protein L32e [K02912]
  TUZN_1487: ribosomal protein L34 [K02915]
  TUZN_1578: 50S ribosomal protein L37e [K02922]
  TUZN_0476: 50S ribosomal protein L37Ae [K02921]
  TUZN_2031: ribosomal protein L38 [K02923]
  TUZN_0228: hypothetical protein [K02924]
  TUZN_1478: 50S ribosomal protein L40e [K02927]
  TUZN_0218: 50S ribosomal protein L44e [K02929]
  TUZN_1677: hypothetical protein [K02944]
  TUZN_R18: 16S ribosomal RNA [K01977]
  TUZN_R17: 23S ribosomal RNA [K01980]
  TUZN_R33: 5S ribosomal RNA [K01985]
